A KEGG organism pathway
Organism: Natronorubrum bangense (Prokaryotes > Archaea > Methanobacteriota > Natronorubrum)
Genes are placed on KEGG's reference pathway by orthology. The organism may not use every step.

[Genes]
  secY (DV706_16760): preprotein translocase subunit SecY [K03076]
  secY (DV706_00510): preprotein translocase subunit SecY [K03076]
  DV706_03590: preprotein translocase subunit SecD [K03072]
  DV706_03585: protein translocase subunit SecF [K03074]
  DV706_04805: signal recognition particle protein [K03106; EC 3.6.5.4]
  ffs (DV706_01690): signal recognition particle sRNA [K01983]
  DV706_05445: signal recognition particle-docking protein FtsY [K03110]
  DV706_11055: protein translocase SEC61 complex subunit gamma [K07342]
  DV706_14790: signal recognition particle protein Srp19 [K03105]
  DV706_09915: ATPase [K01551; EC 7.3.2.7, 7.3.-.-]
  DV706_18875: arsenic-transporting ATPase [K01551; EC 7.3.2.7, 7.3.-.-]
  DV706_07535: arsenic-transporting ATPase [K01551; EC 7.3.2.7, 7.3.-.-]
  DV706_11165: arsenic-transporting ATPase [K01551; EC 7.3.2.7, 7.3.-.-]
  tatA (DV706_02880): twin-arginine translocase TatA/TatE family subunit [K03116]
  DV706_05725: translocase [K03118]
  DV706_05730: preprotein translocase subunit TatC [K03118]
  DV706_06850: S26 family signal peptidase [K13280; EC 3.4.21.89]
  DV706_20365: signal peptidase I [K13280; EC 3.4.21.89]
  DV706_04870: signal peptidase I [K13280; EC 3.4.21.89]
  DV706_19150: signal peptidase I [K13280; EC 3.4.21.89]

Name of this pathway: Protein export - Natronorubrum bangense
KEGG pathway nbg03060
Class: Genetic Information Processing > Folding, sorting and degradation
